A KEGG organism pathway
Organism: Opisthocomus hoazin (hoatzin) (Eukaryotes > Animals > Birds > other Neoaves)
Projected from a reference pathway through KEGG orthologs, so not all of it need apply to this organism.

Genes
CSNK2A1 (104333115): casein kinase II subunit alpha [K03097; EC 2.7.11.1]
CSNK2A2 (104336796): casein kinase II subunit alpha' [K03097; EC 2.7.11.1]
NOL6 (104327333): LOW QUALITY PROTEIN: nucleolar protein 6 [K14544]
RRP7A (104329891): ribosomal RNA-processing protein 7 homolog [K14545]
WDR43 (104331981): WD repeat-containing protein 43 [K14546]
UTP15 (104332749): U3 small nucleolar RNA-associated protein 15 homolog [K14549]
HEATR1 (104328307): HEAT repeat-containing protein 1 [K14550]
WDR75 (104328413): WD repeat-containing protein 75 [K14552]
UTP18 (104335191): U3 small nucleolar RNA-associated protein 18 homolog [K14553]
WDR36 (104337832): WD repeat-containing protein 36 [K14554]
TBL3 (104327464): transducin beta-like protein 3 [K14555]
WDR3 (104335887): WD repeat-containing protein 3 [K14556]
UTP6 (104332962): U3 small nucleolar RNA-associated protein 6 homolog [K14557]
PWP2 (104327737): periodic tryptophan protein 2 homolog [K14558]
MPHOSPH10 (104330762): U3 small nucleolar ribonucleoprotein protein MPP10 [K14559]
TCOF1 (104326926): LOW QUALITY PROTEIN: treacle protein [K14562]
NOP58 (104334237): nucleolar protein 58 [K14565]
SNU13 (104329832): NHP2-like protein 1 [K12845]
DKC1 (104335724): H/ACA ribonucleoprotein complex subunit 4 [K11131; EC 5.4.99.-]
GAR1 (104327256): H/ACA ribonucleoprotein complex subunit 1 [K11128]
FCF1 (104333642): rRNA-processing protein FCF1 homolog [K14566]
DROSHA (104331197): ribonuclease 3 [K03685; EC 3.1.26.3]
EMG1 (104327132): ribosomal RNA small subunit methyltransferase NEP1 [K14568; EC 2.1.1.260]
BMS1 (104333622): LOW QUALITY PROTEIN: ribosome biogenesis protein BMS1 homolog [K14569]
NAT10 (104339398): N-acetyltransferase 10 [K14521; EC 2.3.1.-]
RCL1 (104330793): RNA 3'-terminal phosphate cyclase-like protein [K11108]
POP1 (104332130): LOW QUALITY PROTEIN: ribonucleases P/MRP protein subunit POP1 [K01164; EC 3.1.26.5]
RPP38 (104332505): ribonuclease P protein subunit p38 [K14523; EC 3.1.26.5]
POP4 (104338230): ribonuclease P protein subunit p29 [K03538; EC 3.1.26.5]
POP5 (104331442): ribonuclease P/MRP protein subunit POP5 [K03537; EC 3.1.26.5]
RPP25 (104335479): ribonuclease P protein subunit p25 [K14525; EC 3.1.26.5]
RPP25L (104336819): ribonuclease P protein subunit p25-like protein [K14525; EC 3.1.26.5]
RPP30 (104330468): ribonuclease P protein subunit p30 [K03539; EC 3.1.26.5]
RPP40 (104327418): ribonuclease P protein subunit p40 [K14530; EC 3.1.26.5]
104331573: LOW QUALITY PROTEIN: RNA-directed DNA polymerase from mobile element jockey-like [K14530; EC 3.1.26.5]
104337781: LOW QUALITY PROTEIN: RNA-directed DNA polymerase from mobile element jockey-like [K14530; EC 3.1.26.5]
104326743: RNA exonuclease 1 homolog [K14570; EC 3.1.-.-]
REXO1 (104332885): RNA exonuclease 1 homolog [K14570; EC 3.1.-.-]
REXO5 (104333670): putative RNA exonuclease NEF-sp [K14570; EC 3.1.-.-]
XRN1 (104327009): 5'-3' exoribonuclease 1 [K12618; EC 3.1.13.-]
XRN2 (104334705): 5'-3' exoribonuclease 2 [K12619; EC 3.1.13.-]
GTPBP4 (104339024): nucleolar GTP-binding protein 1 [K06943]
GNL2 (104334666): nucleolar GTP-binding protein 2 [K14537]
GNL3 (104336633): guanine nucleotide-binding protein-like 3 [K14538]
NVL (104332001): nuclear valosin-containing protein-like [K14571]
MDN1 (104333507): midasin [K14572]
NOB1 (104330240): RNA-binding protein NOB1 [K11883]
RAN (104327558): GTP-binding nuclear protein Ran [K07936]
XPO1 (104336675): exportin-1 [K14290]
NMD3 (104334442): 60S ribosomal export protein NMD3 [K07562]
NXT2 (104339083): NTF2-related export protein 2 [K14285]
EIF6 (104333149): eukaryotic translation initiation factor 6 [K03264]
SBDS (104338958): ribosome maturation protein SBDS [K14574]
104337810: elongation factor Tu GTP-binding domain-containing protein 1-like [K14536; EC 3.6.5.-]
LSG1 (104338765): large subunit GTPase 1 homolog [K14539; EC 3.6.1.-]
AFG2A (104331478): spermatogenesis-associated protein 5 [K14575]
AK6 (104329748): adenylate kinase isoenzyme 6 [K18532; EC 2.7.4.3]
RIOK1 (104326736): serine/threonine-protein kinase RIO1 [K07178; EC 2.7.11.1]
RIOK2 (104336224): serine/threonine-protein kinase RIO2 [K07179; EC 2.7.11.1]

This pathway is Ribosome biogenesis in eukaryotes - Opisthocomus hoazin (hoatzin).
KEGG pathway oha03008
Class: Genetic Information Processing > Translation

Ribosomes are the cellular factories responsible for making proteins. In eukaryotes, ribosome biogenesis involves the production and correct assembly of four rRNAs and about 80 ribosomal proteins. It requires hundreds of factors not present in the mature particle. In the absence of these proteins, ribosome biogenesis is stalled and cell growth is terminated even under optimal growth conditions. The primary pre-rRNA transcript is assembled into the 90S pre-ribosome, which contains both 40S and 60S assembly factors. Within this complex, the pre-rRNA is cleaved. pre-60S ribosomes are subjected to several sequential processing steps in the nucleoplasm involving numerous assembly intermediates before it is exported to the cytoplasm and matured into the 60S ribosomal subunit. The pre-40S ribosome is matured to the small ribosomal subunit in the cytoplasm by cleavage.
